Nucleotide Salvage Pathway in Nioella nitratireducens SSW136
Subsystem of EMBL GEMs Nioella nitratireducens SSW136, a genome-scale metabolic model of Nioella nitratireducens SSW136. It holds 93 reactions and 49 genes.
The model file names no subsystems; reactions are grouped by the subsystem or pathway that their identifiers have in BiGG, VMH, KEGG or MetaCyc, so a group may be only a fragment of its pathway.

reaction | equation | compartment | EC | gene rule | PMID
23PDE2pp: 2',3'-cyclic-nucleotide phosphodiesterase (UMP) (periplasm) | 2',3'-Cyclic UMP + H2O → 3'-UMP + H+ | periplasm | 3.1.4.16 | WP_071672883.1 | -
3NTD2pp: 3'-nucleotidase (UMP) (periplasm) | 3'-UMP + H2O → Phosphate + Uridine | periplasm | 3.1.3.6 | WP_071672883.1 | -
23PDE4pp: 2',3'-cyclic-nucleotide phosphodiesterase (CMP) (periplasm) | 2',3'-Cyclic CMP + H2O → 3'-cmp + H+ | periplasm | 3.1.4.16 | WP_071672883.1 | -
3NTD4pp: 3'-nucleotidase (CMP) (periplasm) | 3'-cmp + H2O → Cytidine + Phosphate | periplasm | 3.1.3.6 | WP_071672883.1 | -
23PDE7pp: 2',3'-cyclic-nucleotide phosphodiesterase (AMP) (periplasm) | 2',3'-Cyclic AMP + H2O → 3'-AMP + H+ | periplasm | 3.1.4.16 | WP_071672883.1 | -
3NTD7pp: 3'-nucleotidase (AMP) (periplasm) | 3'-AMP + H2O → Adenosine + Phosphate | periplasm | 3.1.3.6 | WP_071672883.1 | -
23PDE9pp: 2',3'-cyclic-nucleotide phosphodiesterase (GMP) (periplasm) | 2',3'-Cyclic GMP + H2O → 3'-GMP + H+ | periplasm | 3.1.4.16 | WP_071672883.1 | -
3NTD9pp: 3'-nucleotidase (GMP) (periplasm) | 3'-GMP + H2O → Guanosine + Phosphate | periplasm | 3.1.3.6 | WP_071672883.1 | -
ADK1: Adenylate kinase | AMP + ATP ⇌ 2 ADP | cytosol | 2.7.4.3 | WP_071673046.1 or WP_071673858.1 | -
ADK3: Adentylate kinase (GTP) | AMP + GTP ⇌ ADP + GDP | cytosol | 2.7.4.4 | WP_071673046.1 or WP_071673858.1 | -
ADK4: Adentylate kinase (ITP) | AMP + ITP ⇌ ADP + IDP | cytosol | - | WP_071673046.1 or WP_071673858.1 | -
AMPN: AMP nucleosidase | AMP + H2O → Adenine + Alpha-D-Ribose 5-phosphate | cytosol | 3.2.2.4 | WP_071674315.1 | -
ADD: Adenine deaminase | Adenine + H+ + H2O → Hypoxanthine + Ammonium | cytosol | 3.5.4.2 | WP_071674314.1 | -
HXAND: Hypoxanthine dehydrogenase | H2O + Hypoxanthine + NAD+ → H+ + NADH + Xanthine | cytosol | 1.17.1.4 | WP_071674804.1 or (WP_071672447.1 and WP_071672448.1) | -
PUNP7: Purine-nucleoside phosphorylase (Xanthosine) | Phosphate + Xanthosine ⇌ Alpha-D-Ribose 1-phosphate + Xanthine | cytosol | 2.4.2.1 | WP_071673865.1 | -
PUNP1: Purine-nucleoside phosphorylase (Adenosine) | Adenosine + Phosphate ⇌ Adenine + Alpha-D-Ribose 1-phosphate | cytosol | 2.4.2.1 | WP_071673865.1 | -
ADPT: Adenine phosphoribosyltransferase | Adenine + 5-Phospho-alpha-D-ribose 1-diphosphate → AMP + Diphosphate | cytosol | 2.4.2.8 | WP_071673618.1 | -
PUNP2: Purine-nucleoside phosphorylase (Deoxyadenosine) | Deoxyadenosine + Phosphate ⇌ 2-Deoxy-D-ribose 1-phosphate + Adenine | cytosol | 2.4.2.1 | WP_071673865.1 | -
DURIPP: Deoxyuridine phosphorylase | Deoxyuridine + Phosphate ⇌ 2-Deoxy-D-ribose 1-phosphate + Uracil | cytosol | 2.4.2.4 | WP_071673865.1 or WP_071674076.1 or WP_071675618.1 | -
PUNP4: Purine-nucleoside phosphorylase (Deoxyguanosine) | Deoxyguanosine + Phosphate ⇌ 2-Deoxy-D-ribose 1-phosphate + Guanine | cytosol | 2.4.2.4 | WP_071673865.1 | -
PUNP6: Purine-nucleoside phosphorylase (Deoxyinosine) | Deoxyinosine + Phosphate ⇌ 2-Deoxy-D-ribose 1-phosphate + Hypoxanthine | cytosol | 2.4.2.4 | WP_071673865.1 | -
TMDPP: Thymidine phosphorylase | Phosphate + Thymidine ⇌ 2-Deoxy-D-ribose 1-phosphate + Thymine | cytosol | 2.4.2.4 | WP_071674076.1 or WP_071675618.1 | -
HXPRT: Hypoxanthine phosphoribosyltransferase (Hypoxanthine) | Hypoxanthine + 5-Phospho-alpha-D-ribose 1-diphosphate → IMP + Diphosphate | cytosol | 2.4.2.8 | WP_071675018.1 or WP_071675441.1 | -
NTD11: 5'-nucleotidase (IMP) | H2O + IMP → Inosine + Phosphate | cytosol | 3.1.3.5 | WP_071673233.1 or WP_071673682.1 | -
INSH: Inosine hydrolase | H2O + Inosine → Hypoxanthine + D-Ribose | cytosol | 3.2.2.8 | WP_071673105.1 or WP_071673379.1 | -
PUNP5: Purine-nucleoside phosphorylase (Inosine) | Inosine + Phosphate ⇌ Hypoxanthine + Alpha-D-Ribose 1-phosphate | cytosol | 2.4.2.15 | WP_071673865.1 | -
PUNP3: Purine-nucleoside phosphorylase (Guanosine) | Guanosine + Phosphate ⇌ Guanine + Alpha-D-Ribose 1-phosphate | cytosol | 2.4.2.15 | WP_071673865.1 | -
GUAD: Guanine deaminase | Guanine + H+ + H2O → Ammonium + Xanthine | cytosol | 3.5.4.3 | WP_071674711.1 | -
XAND: Xanthine dehydrogenase | H2O + NAD+ + Xanthine → H+ + NADH + Urate | cytosol | 1.17.1.4 | WP_071673910.1 or WP_071674804.1 or (WP_071672447.1 and WP_071672448.1) | -
XPPT: Xanthine phosphoribosyltransferase | 5-Phospho-alpha-D-ribose 1-diphosphate + Xanthine → Diphosphate + Xanthosine 5'-phosphate | cytosol | 2.4.2.8 | WP_071675441.1 | -
NTD10: 5'-nucleotidase (XMP) | H2O + Xanthosine 5'-phosphate → Phosphate + Xanthosine | cytosol | 3.1.3.5 | WP_071672883.1 or WP_071673233.1 or WP_071673682.1 | -
XTSNH: Xanthosine hydrolase | H2O + Xanthosine → D-Ribose + Xanthine | cytosol | 3.2.2.1 | WP_071673105.1 or WP_071673379.1 | -
GUAPRT: Guanine phosphoribosyltransferase | Guanine + 5-Phospho-alpha-D-ribose 1-diphosphate → GMP + Diphosphate | cytosol | 2.4.2.8 | WP_071673618.1 or WP_071675018.1 or WP_071675441.1 | -
GK1: Guanylate kinase (GMP:ATP) | ATP + GMP ⇌ ADP + GDP | cytosol | 2.7.4.8 | WP_071673286.1 | -
NTD9: 5'-nucleotidase (GMP) | GMP + H2O → Guanosine + Phosphate | cytosol | 3.1.3.5 | WP_071672883.1 or WP_071673233.1 or WP_071673682.1 | -
GSNK: Guanosine kinase | ATP + Guanosine → ADP + GMP + H+ | cytosol | 2.7.1.73 | WP_071672511.1 | -
INSK: Insosine kinase | ATP + Inosine → ADP + H+ + IMP | cytosol | 2.7.1.73 | WP_071672511.1 | -
UPPRT: Uracil phosphoribosyltransferase | 5-Phospho-alpha-D-ribose 1-diphosphate + Uracil → Diphosphate + UMP | cytosol | 2.4.2.9 | WP_071674073.1 | -
NTD2: 5'-nucleotidase (UMP) | H2O + UMP → Phosphate + Uridine | cytosol | 3.1.3.5 | WP_071672883.1 or WP_071673233.1 or WP_071673682.1 | -
URIK1: Uridine kinase  ATPUridine | ATP + Uridine → ADP + H+ + UMP | cytosol | 2.7.1.48 | WP_071673732.1 | -
UMPK: UMP kinase | ATP + UMP ⇌ ADP + UDP | cytosol | 2.7.4.4 | WP_071672475.1 or WP_071675427.1 | -
URIK2: Uridine kinase (GTP:Uridine) | GTP + Uridine → GDP + H+ + UMP | cytosol | 2.7.1.48 | WP_071673732.1 | -
CSND: Cytosine deaminase | Cytosine + H+ + H2O → Ammonium + Uracil | cytosol | 3.5.4.1 | WP_084667981.1 | -
CYTK1: Cytidylate kinase (CMP) | ATP + CMP ⇌ ADP + CDP | cytosol | 2.7.4.25 | WP_071672475.1 or WP_071675427.1 | -
NDPK3: Nucleoside-diphosphate kinase (ATP:CDP) | ATP + CDP ⇌ ADP + CTP | cytosol | 2.7.4.6 | WP_071673046.1 or WP_071674968.1 | -
NTPP4: Nucleoside triphosphate pyrophosphorylase (ctp) | CTP + H2O → CMP + H+ + Diphosphate | cytosol | 3.6.1.8 | WP_071675221.1 or WP_071675473.1 | -
RNTR3c: Ribonucleoside-triphosphate reductase (CTP) (flavodoxin) | CTP + Flavodoxin (reduced) - obsolete → DCTP + H2O + Flavodoxin (oxidized) - obsolete | cytosol | - | - | -
NDPK7: Nucleoside-diphosphate kinase (ATP:dCDP) | ATP + DCDP ⇌ ADP + DCTP | cytosol | 2.7.4.6 | WP_071673046.1 or WP_071674968.1 | -
NTPP3: Nucleoside triphosphate pyrophosphorylase (dctp) | DCTP + H2O → DCMP + H+ + Diphosphate | cytosol | 3.6.1.65 | WP_071675221.1 or WP_071675473.1 | -
CYTK2: Cytidylate kinase (dCMP) | ATP + DCMP ⇌ ADP + DCDP | cytosol | 2.7.4.25 | WP_071672475.1 or WP_071675427.1 | -
NTD3: 5'-nucleotidase (dCMP) | DCMP + H2O → Deoxycytidine + Phosphate | cytosol | 3.1.3.89 | WP_071672883.1 or WP_071673682.1 | -
DCYTD: Deoxycytidine deaminase | Deoxycytidine + H+ + H2O → Deoxyuridine + Ammonium | cytosol | 3.5.4.5 | WP_071674077.1 | -
DURIK1: Deoxyuridine kinase (ATP:Deoxyuridine) | ATP + Deoxyuridine → ADP + DUMP + H+ | cytosol | 2.7.1.21 | WP_071672431.1 | -
NTD1: 5'-nucleotidase (dUMP) | DUMP + H2O → Deoxyuridine + Phosphate | cytosol | 3.1.3.89 | WP_071672883.1 or WP_071673682.1 | -
TMDS: Thymidylate synthase | DUMP + 5,10-Methylenetetrahydrofolate → 7,8-Dihydrofolate + DTMP | cytosol | 2.1.1.45 | WP_071675295.1 | -
DTMPK: DTMP kinase | ATP + DTMP ⇌ ADP + DTDP | cytosol | 2.7.4.9 | WP_071672377.1 | -
NDPK4: Nucleoside-diphosphate kinase (ATP:dTDP) | ATP + DTDP ⇌ ADP + DTTP | cytosol | 2.7.4.6 | WP_071673046.1 or WP_071674968.1 | -
NTPP7: Nucleoside triphosphate pyrophosphorylase (dttp) | DTTP + H2O → DTMP + H+ + Diphosphate | cytosol | 3.6.1.19 | WP_071675221.1 | -
NTD5: 5'-nucleotidase (dTMP) | DTMP + H2O → Phosphate + Thymidine | cytosol | 3.1.3.89 | WP_071672883.1 or WP_071673682.1 | -
TMDK1: Thymidine kinase (ATP:thymidine) | ATP + Thymidine → ADP + DTMP + H+ | cytosol | 2.7.1.21 | WP_071672431.1 | -
URIDK2r: Uridylate kinase (dUMP) | ATP + DUMP ⇌ ADP + DUDP | cytosol | 2.7.4.9 | WP_071675427.1 | -
NDPK6: Nucleoside-diphosphate kinase (ATP:dUDP) | ATP + DUDP ⇌ ADP + DUTP | cytosol | 2.7.4.6 | WP_071673046.1 or WP_071674968.1 | -
DUTPDP: DUTP diphosphatase | DUTP + H2O → DUMP + H+ + Diphosphate | cytosol | 3.6.1.23 | WP_071673897.1 | -
RNDR3: Ribonucleoside-diphosphate reductase (CDP) | CDP + Reduced thioredoxin → DCDP + H2O + Oxidized thioredoxin | cytosol | 1.17.4.1 | WP_071673160.1 or WP_071673800.1 or WP_071675435.1 or WP_071675956.1 | -
DGUNC: Diguanylate cyclase | 2 GTP → 2 Diphosphate + Cyclic diguanosine monophosphate | cytosol | - | WP_071672989.1 or WP_071673067.1 or WP_071673587.1 or WP_071675369.1 or WP_084667907.1 or WP_084668004.1 | -
LDGUNPD: Linear diguanylate phosphodiesterase | H2O + 5-Phosphoguanylyl(3->5)guanosine → 2 GMP + H+ | cytosol | - | - | -
NDPK1: Nucleoside-diphosphate kinase (ATP:GDP) | ATP + GDP ⇌ ADP + GTP | cytosol | 2.7.4.6 | WP_071673046.1 or WP_071674968.1 | -
NDPK2: Nucleoside-diphosphate kinase (ATP:UDP) | ATP + UDP ⇌ ADP + UTP | cytosol | 2.7.4.6 | WP_071673046.1 or WP_071674968.1 | -
NTPP8: Nucleoside triphosphate pyrophosphorylase (utp) | H2O + UTP → H+ + Diphosphate + UMP | cytosol | 3.6.1.8 | WP_071675221.1 | -
NNATr: Nicotinate-nucleotide adenylyltransferase | ATP + H+ + Nicotinate D-ribonucleotide ⇌ Deamino-NAD+ + Diphosphate | cytosol | 2.7.7.18 | WP_071675962.1 | -
NTD12: 5'-nucleotidase (dIMP) | DIMP + H2O → Deoxyinosine + Phosphate | cytosol | - | WP_071673682.1 | -
NTD4: 5'-nucleotidase (CMP) | CMP + H2O → Cytidine + Phosphate | cytosol | 3.1.3.91 | WP_071672883.1 or WP_071673233.1 or WP_071673682.1 | -
CYTD: Cytidine deaminase | Cytidine + H+ + H2O → Ammonium + Uridine | cytosol | 3.5.4.5 | WP_071674077.1 | -
CYTDK1: ATP:cytidine 5'-phosphotransferase | ATP + Cytidine → ADP + CMP + H+ | cytosol | 2.7.1.48 | WP_071673732.1 | -
CYTDK2: Cytidine kinase (GTP) | Cytidine + GTP → CMP + GDP + H+ | cytosol | 2.7.1.48 | WP_071673732.1 | -
NTD7: 5'-nucleotidase (AMP) | AMP + H2O → Adenosine + Phosphate | cytosol | 3.1.3.5 | WP_071672883.1 or WP_071673233.1 or WP_071673682.1 | -
ADA: Adenosine deaminase | Adenosine + H+ + H2O → Inosine + Ammonium | cytosol | 3.5.4.4 | WP_071674074.1 | -
ADNK1: Adenosine kinase | Adenosine + ATP → ADP + AMP + H+ | cytosol | 2.7.1.74 | WP_071673046.1 or WP_071673858.1 | -
NTPP2: Nucleoside triphosphate pyrophosphorylase (gtp) | GTP + H2O → GMP + H+ + Diphosphate | cytosol | 3.6.1.8 | WP_071675221.1 or WP_071675473.1 | -
NTPP6: Nucleoside triphosphate pyrophosphorylase (atp) | ATP + H2O → AMP + H+ + Diphosphate | cytosol | 3.6.1.8 | WP_071675221.1 | -
RNDR1: Ribonucleoside-diphosphate reductase (ADP) | ADP + Reduced thioredoxin → DADP + H2O + Oxidized thioredoxin | cytosol | 1.17.4.1 | WP_071673160.1 or WP_071673800.1 or WP_071675435.1 or WP_071675956.1 | -
DADK: Deoxyadenylate kinase | ATP + DAMP ⇌ ADP + DADP | cytosol | 2.7.4.3 | WP_071673046.1 or WP_071673858.1 or WP_071675477.1 | -
NDPK8: Nucleoside-diphosphate kinase (ATP:dADP) | ATP + DADP ⇌ ADP + DATP | cytosol | 2.7.4.6 | WP_071673046.1 or WP_071674968.1 | -
NTPP5: Nucleoside triphosphate pyrophosphorylase (datp) | DATP + H2O → DAMP + H+ + Diphosphate | cytosol | 3.6.1.19 | WP_071675221.1 | -
NTD6: 5'-nucleotidase (dAMP) | DAMP + H2O → Deoxyadenosine + Phosphate | cytosol | 3.1.3.89 | WP_071672883.1 or WP_071673682.1 | -
DADA: Deoxyadenosine deaminase | Deoxyadenosine + H+ + H2O → Deoxyinosine + Ammonium | cytosol | 3.5.4.4 | WP_071674074.1 | -
RNDR2: Ribonucleoside-diphosphate reductase (GDP) | GDP + Reduced thioredoxin → DGDP + H2O + Oxidized thioredoxin | cytosol | 1.17.4.1 | WP_071673160.1 or WP_071673800.1 or WP_071675435.1 or WP_071675956.1 | -
DGK1: Deoxyguanylate kinase (dGMP:ATP) | ATP + DGMP ⇌ ADP + DGDP | cytosol | 2.7.4.8 | WP_071673286.1 | -
NDPK5: Nucleoside-diphosphate kinase (ATP:dGDP) | ATP + DGDP ⇌ ADP + DGTP | cytosol | 2.7.4.6 | WP_071673046.1 or WP_071674968.1 | -
NTPP1: Nucleoside triphosphate pyrophosphorylase (dgtp) | DGTP + H2O → DGMP + H+ + Diphosphate | cytosol | 3.6.1.19 | WP_071675221.1 or WP_071675473.1 | -
NTD8: 5'-nucleotidase (dGMP) | DGMP + H2O → Deoxyguanosine + Phosphate | cytosol | 3.1.3.89 | WP_071672883.1 or WP_071673682.1 | -
NTPTP1: Nucleoside triphosphate tripolyhydrolase | DGTP + H2O → Deoxyguanosine + Inorganic triphosphate | cytosol | 3.1.5.1 | WP_071675147.1 | -
RNDR4: Ribonucleoside-diphosphate reductase (UDP) | Reduced thioredoxin + UDP → DUDP + H2O + Oxidized thioredoxin | cytosol | 1.17.4.1 | WP_071673160.1 or WP_071673800.1 or WP_071675435.1 or WP_071675956.1 | -

Genes: WP_071672883.1, WP_071674074.1, WP_071674314.1, WP_071673046.1, WP_071673858.1, WP_071673618.1, WP_071674315.1, WP_084667981.1, WP_071674077.1, WP_071673732.1, WP_071672475.1, WP_071675427.1, WP_071675477.1, WP_071673286.1, WP_071672989.1, WP_071673067.1, WP_071673587.1, WP_071675369.1, WP_084667907.1, WP_084668004.1, WP_071672377.1, WP_071672431.1, WP_071673865.1, WP_071674076.1, WP_071675618.1, WP_071673897.1, WP_071672511.1, WP_071674711.1, WP_071675018.1, WP_071675441.1, WP_071674804.1, WP_071672447.1, WP_071672448.1, WP_071673105.1, WP_071673379.1, WP_071674968.1, WP_071675962.1, WP_071673682.1, WP_071673233.1, WP_071675221.1, WP_071675473.1, WP_071675147.1, WP_071673160.1, WP_071673800.1, WP_071675435.1, WP_071675956.1, WP_071675295.1, WP_071674073.1, WP_071673910.1